UDP-alpha-D-glucuronate biosynthesis in Sulfurospirillum deleyianum DSM 6946

Class: Nucleotide-sugar biosynthesis. Proteins placed by automatic annotation (unreviewed entries).

Sub-pathway: UDP-alpha-D-glucuronate from UDP-alpha-D-glucose
Step 1 of 1: UDP-glucose 6-dehydrogenase (EC 1.1.1.22). Genes: Sdel_1795 (D1B3Z0)
  UDP-alpha-D-glucose + 2 NAD(+) + H2O = UDP-alpha-D-glucuronate + 2 NADH + 3 H(+) [RHEA:23596]
